Amino acid metabolism > biosynthesis > aspartate family > aspartate-derived amino acids > isoleucine
Populus trichocarpa, MapMan bin assignment (PLAZA 5.0)

Identifier: 4.1.2.2.8
Parent bin: Amino acid metabolism > biosynthesis > aspartate family > aspartate-derived amino acids
Child terms with annotated genes: Amino acid metabolism > biosynthesis > aspartate family > aspartate-derived amino acids > isoleucine > threonine reactive imine intermediate deaminase (RidA) (2); Amino acid metabolism > biosynthesis > aspartate family > aspartate-derived amino acids > isoleucine > methionine gamma-lyase (2); Amino acid metabolism > biosynthesis > aspartate family > aspartate-derived amino acids > isoleucine > acetolactate synthase complex (5); Amino acid metabolism > biosynthesis > aspartate family > aspartate-derived amino acids > isoleucine > ketol-acid reductoisomerase (2); Amino acid metabolism > biosynthesis > aspartate family > aspartate-derived amino acids > isoleucine > dihydroxy-acid dehydratase (2); Amino acid metabolism > biosynthesis > aspartate family > aspartate-derived amino acids > isoleucine > valine/leucine/isoleucine aminotransferase (4)

Amino acid metabolism > biosynthesis > aspartate family > aspartate-derived amino acids > isoleucine > threonine reactive imine intermediate deaminase (RidA) (2):
LOC18110344, LOC7454441

Amino acid metabolism > biosynthesis > aspartate family > aspartate-derived amino acids > isoleucine > methionine gamma-lyase (2):
LOC7477821, Potri.003G187032

Amino acid metabolism > biosynthesis > aspartate family > aspartate-derived amino acids > isoleucine > acetolactate synthase complex (5):
LOC7454722, LOC7459934, LOC7462122, LOC7464592, LOC7484477

Amino acid metabolism > biosynthesis > aspartate family > aspartate-derived amino acids > isoleucine > ketol-acid reductoisomerase (2):
LOC18097473, LOC18103025

Amino acid metabolism > biosynthesis > aspartate family > aspartate-derived amino acids > isoleucine > dihydroxy-acid dehydratase (2):
LOC7460521 LOC7478279

Amino acid metabolism > biosynthesis > aspartate family > aspartate-derived amino acids > isoleucine > valine/leucine/isoleucine aminotransferase (4):
- LOC7465551 (branched-chain amino acid aminotransferase 2, chloroplastic)
- LOC7467241 (branched-chain-amino-acid aminotransferase 2, chloroplastic)
- LOC18102075 (branched-chain-amino-acid aminotransferase 6)
- LOC7469663 (branched-chain-amino-acid aminotransferase 6)
